# Protein translocation > nucleus > nucleocytoplasmic transport > nuclear pore complex (NPC) > central subcomplex > nucleoporin (NUP35)

Organism: Triticum turgidum
Source: MapMan bin assignment (PLAZA 5.0)

Genes assigned to this bin (5):
TRITD3Bv1G162260, TRITD3Av1G181940, TRITD3Bv1G058850, TRITD1Bv1G187960, TRITD1Av1G198320

Identifier: 23.5.1.1.6.5
Parent bin: Protein translocation > nucleus > nucleocytoplasmic transport > nuclear pore complex (NPC) > central subcomplex
